A KEGG organism pathway
Organism: Formica exsecta (narrow-headed ant) (Eukaryotes > Animals > Insects > Hymenoptera)
The steps and any description are KEGG's general ones. This genome's genes are matched to them by orthology.

Reaction sequence 1
1) 1-Phosphatidyl-D-myo-inositol => (GlcNAc)1 (Ino-P)1. UDP-N-acetyl-D-glucosamine + 1-Phosphatidyl-D-myo-inositol <=> UDP + G00143 (R05916, EC 2.4.1.198). Catalysed by phosphatidylinositol N-acetylglucosaminyltransferase subunit A: PIG-A (115234060); phosphatidylinositol N-acetylglucosaminyltransferase subunit C: PIG-C (115232712); phosphatidylinositol N-acetylglucosaminyltransferase subunit Q: PIG-Q (115243219); phosphatidylinositol N-acetylglucosaminyltransferase subunit P: PIG-P (115238680).
2) (GlcNAc)1 (Ino-P)1 => (GlcN)1 (Ino-P)1. G00143 + H2O <=> G00144 + Acetate (R05917, EC 3.5.1.89). Catalysed by N-acetylglucosaminylphosphatidylinositol deacetylase: PIG-L (115233660).
3) (GlcN)1 (Ino-P)1 => (GlcN)1 (Ino(acyl)-P)1. G00144 + Palmitoyl-CoA <=> G00145 + CoA (R05918, EC 2.3.-.-). Catalysed by glucosaminylphosphatidylinositol acyltransferase: 115242386.
4) (GlcN)1 (Ino(acyl)-P)1 => (GlcN)1 (Ino(acyl)-P)1 (Man)1. Dolichyl phosphate D-mannose + G00145 <=> Dolichyl phosphate + G00146 (R05919, EC 2.4.1.-). Catalysed by GPI mannosyltransferase 1 subunit M: PIG-M (115242285); GPI mannosyltransferase 1 subunit X: 115242591.
5) (GlcN)1 (Ino(acyl)-P)1 (Man)1 <=> (GlcN)1 (Ino(acyl)-P)1 (Man)2. G00146 + Dolichyl phosphate D-mannose <=> G13128 + Dolichyl phosphate (R12350, EC 2.4.1.-). Catalysed by GPI mannosyltransferase 2: PIG-V (115238328).
6) (GlcN)1 (Ino(acyl)-P)1 (Man)2 <=> (GlcN)1 (Ino(acyl)-P)1 (Man)2 (EtN)1 (P)1. G13128 + Phosphatidylethanolamine <=> G00148 + 1,2-Diacyl-sn-glycerol (R12351, EC 2.7.-.-). Catalysed by GPI ethanolamine phosphate transferase 1: PIG-N (115237070).
7) (GlcN)1 (Ino(acyl)-P)1 (Man)2 (EtN)1 (P)1 => (GlcN)1 (Ino(acyl)-P)1 (Man)3 (EtN)1 (P)1. Dolichyl phosphate D-mannose + G00148 <=> Dolichyl phosphate + G00149 (R05922, EC 2.4.1.-). Catalysed by GPI mannosyltransferase 3: PIG-B (115237581).
8) (GlcN)1 (Ino(acyl)-P)1 (Man)3 (EtN)1 (P)1 => (GlcN)1 (Ino(acyl)-P)1 (Man)3 (EtN)2 (P)2. Phosphatidylethanolamine + G00149 <=> 1,2-Diacyl-sn-glycerol + G13044 (R08107, EC 2.7.-.-). Catalysed by GPI ethanolamine phosphate transferase 2/3 subunit F: 115232806, 115242822; GPI ethanolamine phosphate transferase 3 subunit O: PIG-O (115239250).
9) (GlcN)1 (Ino(acyl)-P)1 (Man)3 (EtN)2 (P)2 => (GlcN)1 (Ino(acyl)-P)1 (Man)3 (EtN)3 (P)3. Phosphatidylethanolamine + G13044 <=> 1,2-Diacyl-sn-glycerol + G13152 (R12702, EC 2.7.-.-). Catalysed by GPI ethanolamine phosphate transferase 2/3 subunit F: 115232806, 115242822; ethanolamine phosphate transferase 2 subunit G: PIG-G (115238832).

Reaction sequence 2 (genes listed for only part of it)
1) C22970 => C22971. C22970 + H2O <=> C22971 + Hexadecanoic acid (R13398, EC 3.-.-.-). Catalysed by GPI inositol-deacylase: PGAP1 (115233785).
2) C22971 => C22963. Reaction R13399. No gene is listed for this step.
3) C22963 => C22964. C22963 + H2O <=> C22964 + Unsaturated fatty acid (R13394, EC 3.1.1.-). Catalysed by post-GPI attachment to proteins factor 3: PGAP3 (115244420).
4) C22964 => C22965. C22964 + Stearoyl-CoA <=> C22965 + CoA (R13396, EC 2.3.1.-). Catalysed by post-GPI attachment to proteins factor 2: 115241701, 115242425.

Further reactions
Dolichyl phosphate D-mannose + (GlcN)1 (Ino(acyl)-P)1 (Man)3 (EtN)1 (P)1 => (GlcN)1 (Ino(acyl)-P)1 (Man)4 (EtN)1 (P)1. Dolichyl phosphate D-mannose + G00149 <=> Dolichyl phosphate + G00140 (R07129, EC 2.4.1.-). Catalysed by GPI mannosyltransferase 4: PIG-Z (115243676).
(GlcN)1 (Ino(acyl)-P)1 (Man)4 (EtN)1 (P)1 + Phosphatidylethanolamine => (GlcN)1 (Ino(acyl)-P)1 (Man)4 (EtN)2 (P)2. Phosphatidylethanolamine + G00140 <=> 1,2-Diacyl-sn-glycerol + G00141 (R05923, EC 2.7.-.-). Catalysed by GPI ethanolamine phosphate transferase 2/3 subunit F: 115232806, 115242822; GPI ethanolamine phosphate transferase 3 subunit O: PIG-O.
(GlcN)1 (Ino(acyl)-P)1 (Man)4 (EtN)2 (P)2 + Phosphatidylethanolamine => (GlcN)1 (Ino(acyl)-P)1 (Man)4 (EtN)3 (P)3. Phosphatidylethanolamine + G00141 <=> 1,2-Diacyl-sn-glycerol + G00151 (R05924, EC 2.7.-.-). Catalysed by GPI ethanolamine phosphate transferase 2/3 subunit F: 115232806, 115242822; ethanolamine phosphate transferase 2 subunit G: PIG-G.
C22972 => Hexadecanoic acid + C22966. C22972 + H2O <=> C22966 + Hexadecanoic acid (R12687, EC 3.-.-.-). Catalysed by GPI inositol-deacylase: PGAP1.
C22966 => C22967. C22966 + H2O <=> C22967 + Unsaturated fatty acid (R13395, EC 3.1.1.-). Catalysed by post-GPI attachment to proteins factor 3: PGAP3.

Other genes on the map
GAA1 (115235681): glycosylphosphatidylinositol anchor attachment 1 protein isoform X1 [K05289]
PIG-S (115243910): GPI transamidase component PIG-S [K05291]
PIG-T (115243057): GPI transamidase component PIG-T isoform X1 [K05292]
PIG-U (115243468): phosphatidylinositol glycan anchor biosynthesis class U protein [K05293]

This pathway is Glycosylphosphatidylinositol (GPI)-anchor biosynthesis - Formica exsecta (narrow-headed ant).
KEGG pathway fex00563
Class: Metabolism > Glycan biosynthesis and metabolism
